3-deoxy-D-manno-octulosonate biosynthesis in Methylocaldum marinum

Class: Carbohydrate biosynthesis. Proteins placed by automatic annotation (unreviewed entries).

Sub-pathway: 3-deoxy-D-manno-octulosonate from D-ribulose 5-phosphate
Step 2 of 3: 3-deoxy-8-phosphooctulonate synthase (EC 2.5.1.55). Genes: kdsA (sS8_1800, A0A250KQE6)
  D-arabinose 5-phosphate + phosphoenolpyruvate + H2O = 3-deoxy-alpha-D-manno-2-octulosonate-8-phosphate + phosphate [RHEA:14053]
